MapMan bin: Secondary metabolism > terpenoids > terpene biosynthesis > triterpenoid synthase
Species: Solanum lycopersicum
Database: MapMan bin assignment (MapMan store resource 539)
Identifier: 9.1.4.3
Parent bin: Secondary metabolism > terpenoids > terpene biosynthesis

Genes assigned to this bin (6):
- Solyc12g006520
- Solyc05g047580
- lTTS1 (beta-amyrin synthase)
- OSC2 (oxidosqualene cyclase)
- OSC1 (oxidosqualene cyclase 1)
- CAS1 (cycloartenol synthase)
